DUMP biosynthesis in Thermococcus celer Vu 13 = JCM 8558

Class: Pyrimidine metabolism. Proteins placed by automatic annotation (unreviewed entries).

Sub-pathway: dUMP from dCTP (dUTP route)
Step 1 of 2: dCTP deaminase (EC 3.5.4.13). Genes: dcd (A3L02_09645, A0A218P4F7)
  dCTP + H2O + H(+) = dUTP + NH4(+) [RHEA:22680]
